A KEGG organism pathway
Organism: Enhydra lutris kenyoni (northern sea otter) (Eukaryotes > Animals > Mammals > Carnivora)
Derived from the reference map by orthology, which does not show that the pathway is active here.

## Interactions and regulation (reference wiring, genes placed by orthology)
- Key: -> activation, -| inhibition, => induced expression, =| repressed expression, --- binding, -+- dissociation, ..> indirect effect, -/- lost interaction, ... state change.
- 2-5A -> 111156451 [OAS]/111156463 [OAS]/111156464 [OAS]; 111150728 [RNASEL]
- RIGI -> 111141602 [MAVS]
- 111141602 [MAVS] -> CHUK/IKBKG/111144397 [IKBKB] (indirect effect)
- 111141602 [MAVS] --- 111148495 [TRAF3]
- 111148495 [TRAF3] -> the complex of 111142106 [TBK1] + 111151174 [IKBKE] (indirect effect)
- the complex of 111142106 [TBK1] + 111151174 [IKBKE] -> 111160645 [IRF3]/111150049 [IRF7] (phosphorylation)
- 111160645 [IRF3]/111150049 [IRF7] => 111140482 [IFNA] group (111140482 [IFNA], 111159856 [IFNA], 111159858 [IFNA], 111159859 [IFNA], 111159861 [IFNA], 111159862 [IFNA], 111156578 [IFNA], 111156593 [IFNA], 111156594 [IFNA], 111156604 [IFNA], 111140592 [IFNA], 111156606 [IFNA], 111156609 [IFNA], 111140329 [IFNA], 111140335 [IFNA], 111140336 [IFNA], 111156577 [IFNB]); 111142126 [IFNG]; 111152248 [TNF]; 111149252 [CXCL10]
- CHUK/IKBKG/111144397 [IKBKB] -> 111140276 [NFKBIA] (phosphorylation)
- 111153611 [NFKB1]/111149956 [RELA] -+- 111140276 [NFKBIA]
- 111153611 [NFKB1]/111149956 [RELA] => 111152248 [TNF]; 111149252 [CXCL10]
- 111145992 [EIF2AK1] group (111145992 [EIF2AK1], 111158436 [EIF2AK2], 111148064 [EIF2AK3], 111161858 [EIF2AK4]) -> 111145336 [IFIT1]; 111148773 [EIF2S1]
- 111145992 [EIF2AK1] group -> CHUK/IKBKG/111144397 [IKBKB] (phosphorylation)
- 111145336 [IFIT1] -| 111146664 [EIF3E]
- 111144566 [TLR3] -> 111161725 [TRIF]
- 111161725 [TRIF] -> 111148495 [TRAF3]; the complex of 111150027 [TRAF6] + 111156712 [RIPK1]
- 111140482 [IFNA] group -> the complex of 111155707 [IFNAR1] + 111155645 [IFNAR2]
- the complex of 111155707 [IFNAR1] + 111155645 [IFNAR2] --- 111142881 [JAK1]/111162402 [TYK2]
- 111142881 [JAK1]/111162402 [TYK2] -> 111144592 [STAT1]/111160141 [STAT2] (phosphorylation)
- 111144592 [STAT1]/111160141 [STAT2] --- 111140721 [IRF9]
- 111140721 [IRF9] => 111156451 [OAS]/111156463 [OAS]/111156464 [OAS]; 111145992 [EIF2AK1] group; 111145336 [IFIT1]; 111150049 [IRF7]; 111155708 [MX]/111155686 [MX]; RSAD2
- 111160348 [SOCS3] -| 111144592 [STAT1]/111160141 [STAT2]
- 111156359 [EGF] -> 111157042 [EGFR]
- 111157042 [EGFR] --- 111160411 [GRB2]
- 111160411 [GRB2] --- 111158354 [SOS]/111160889 [SOS]
- 111158354 [SOS]/111160889 [SOS] -> 111140316 [HRAS]/111159984 [KRAS]/111143238 [NRAS]
- 111140316 [HRAS]/111159984 [KRAS]/111143238 [NRAS] -> 111151941 [BRAF]/111144322 [RAF1]/111150582 [ARAF]
- 111151941 [BRAF]/111144322 [RAF1]/111150582 [ARAF] -> 111153158 [MAP2K1]/111161815 [MAP2K2]
- 111153158 [MAP2K1]/111161815 [MAP2K2] -> 111162236 [ERK]/111142759 [ERK] (phosphorylation)
- 111143470 [PIK3R1_2_3] group (111143470 [PIK3R1_2_3], 111155224 [PIK3R1_2_3], 111143790 [PIK3R1_2_3], 111155003 [PIK3CA_B_D], 111147545 [PIK3CA_B_D], 111154641 [PIK3CA_B_D]) -> Phosphatidylinositol-3,4,5-trisphosphate
- Phosphatidylinositol-3,4,5-trisphosphate -> 111161374 [AKT]/111148765 [AKT]/111150885 [AKT] (phosphorylation)
- 111161374 [AKT]/111148765 [AKT]/111150885 [AKT] -| 111149921 [GSK3B]; 111149975 [BAD]; 111147618 [CDKN1A] (phosphorylation)
- 111149921 [GSK3B] -| 111159001 [CTNNB1]
- 111153735 [PPP2R1] group (111153735 [PPP2R1], 111160772 [PPP2R1], 111144887 [PPP2R2], 111156936 [PPP2R2], 111149174 [PPP2R2], 111154409 [PPP2R2], 111141024 [PPP2C], 111144543 [PPP2C]) -| 111144592 [STAT1]/111160141 [STAT2] (indirect effect)
- 111153180 [PIAS1] -| 111144592 [STAT1]/111160141 [STAT2]
- 111154124 [YWHAB_Q_Z] group (111154124 [YWHAB_Q_Z], 111141382 [YWHAB_Q_Z], 111146608 [YWHAB_Q_Z], 111151387 [YWHAE], 111160059 [YWHAG_H], 111146124 [YWHAG_H]) -| 111151941 [BRAF]/111144322 [RAF1]/111150582 [ARAF]
- 111152248 [TNF] -> 111159748 [TNFRSF1A]
- 111159748 [TNFRSF1A] --- 111152832 [TRADD]
- 111152832 [TRADD] -> 111145476 [TRAF2]/111146100 [TRAF2]; 111149616 [FADD]
- 111145476 [TRAF2]/111146100 [TRAF2] -> CHUK/IKBKG/111144397 [IKBKB] (indirect effect)
- CHUK/IKBKG/111144397 [IKBKB] -> 111140276 [NFKBIA]
- 111149616 [FADD] -> 111141026 [CASP8]
- 111141026 [CASP8] -> 111159768 [BID]; 111144607 [CASP3]
- 111159768 [BID] -> 111160657 [BAX]; 111152355 [BAK]
- 111152355 [BAK] -> 111147305 [CYC]/111142635 [CYC]/111141900 [CYC]
- 111147305 [CYC]/111142635 [CYC]/111141900 [CYC] -> 111154673 [CASP9]
- 111154673 [CASP9] -> 111144607 [CASP3]
- 111160657 [BAX] -> 111147305 [CYC]/111142635 [CYC]/111141900 [CYC]
- 111161133 [TP53] => 111147618 [CDKN1A]
- 111147618 [CDKN1A] -| 111160135 [CDK2]/111160230 [CDK4]/111147246 [CDK6]
- 111160135 [CDK2]/111160230 [CDK4]/111147246 [CDK6] -> 111146911 [RB1]
- 111146911 [RB1] -+- 111141556 [transcription factor E2F1]/111154729 [transcription factor E2F2]/111138625 [transcription factor E2F3]
- 111151137 [PSME3]/111151323 [PSME3] -> the complex of 111146039 [RXRA] + 111150112 [NR1H3]
- the complex of 111146039 [RXRA] + 111150112 [NR1H3] => 111149458 [CCND1]; 111160230 [CDK4]; 111146783 [MYC]
- the complex of 111146039 [RXRA] + 111157485 [NR1C1] => 111149458 [CCND1]; 111160230 [CDK4]; 111146783 [MYC]
- 111150819 [TNFSF6]/111150909 [TNFSF6] -> 111144883 [TNFRSF6]
- 111144883 [TNFRSF6] -> 111149616 [FADD]
- 111141134 [CFLAR] -| 111141026 [CASP8]
- 111142091 [APAF1] --- 111154673 [CASP9]

## Genes
- 111162438: low-density lipoprotein receptor [K12473]
- 111156379: scavenger receptor class B member 1 isoform X1 [K13885]
- 111149456: CD81 antigen [K06508]
- 111157088: claudin-34 [K06087]
- 111151865: claudin-11 [K06087]
- 111143502: claudin-19 [K06087]
- 111144622: claudin-22-like [K06087]
- 111144623: putative claudin-24 [K06087]
- 111144642: claudin-23 [K06087]
- 111158680: claudin-20 [K06087]
- 111145911: claudin-4 [K06087]
- 111147025: claudin-10 isoform X1 [K06087]
- 111147062: LOW QUALITY PROTEIN: claudin-16 [K06087]
- 111150697: claudin-1 isoform X1 [K06087]
- 111161122: claudin-7 isoform X1 [K06087]
- 111142578: claudin-5 [K06087]
- 111155806: claudin-8 [K06087]
- 111155821: claudin-14 [K06087]
- 111155829: claudin-17 [K06087]
- 111145574: claudin-15 isoform X1 [K06087]
- 111156182: claudin-6 [K06087]
- 111156184: LOW QUALITY PROTEIN: claudin-9 [K06087]
- 111161308: claudin-2 [K06087]
- 111146188: claudin-3 [K06087]
- CLDN25 (111154012): putative claudin-25 [K06087]
- 111155137: claudin-18 isoform X1 [K06087]
- CLDN12 (111147329): claudin-12 [K06087]
- 111155304: occludin [K06088]
- 111156451: 2'-5'-oligoadenylate synthase 1 [K14216; EC 2.7.7.84]
- 111156463: 2'-5'-oligoadenylate synthase 3-like isoform X1 [K14216; EC 2.7.7.84]
- 111156464: 2'-5'-oligoadenylate synthase 2-like [K14216; EC 2.7.7.84]
- 111150728: 2-5A-dependent ribonuclease isoform X1 [K01165]
- RIGI (111146203): LOW QUALITY PROTEIN: probable ATP-dependent RNA helicase DDX58 [K12646; EC 5.6.2.6]
- 111141602: mitochondrial antiviral-signaling protein [K12648]
- 111148495: TNF receptor-associated factor 3 [K03174]
- 111142106: serine/threonine-protein kinase TBK1 isoform X1 [K05410; EC 2.7.11.10]
- 111151174: inhibitor of nuclear factor kappa-B kinase subunit epsilon isoform X1 [K07211; EC 2.7.11.10]
- 111160645: interferon regulatory factor 3 [K05411]
- 111150049: interferon regulatory factor 7 [K09447]
- 111140482: interferon alpha-1/2-like [K05414]
- 111159856: interferon alpha-1/2-like [K05414]
- 111159858: interferon alpha-1/2-like [K05414]
- 111159859: interferon alpha-1/2-like [K05414]
- 111159861: interferon alpha-1/2-like [K05414]
- 111159862: interferon alpha-1/2-like [K05414]
- 111156578: interferon alpha-2-like [K05414]
- 111156593: interferon alpha-1/2-like [K05414]
- 111156594: interferon alpha-1/2-like [K05414]
- 111156604: interferon alpha-like [K05414]
- 111140592: interferon alpha-1/2-like [K05414]
- 111156606: interferon alpha-1/2-like [K05414]
- 111156609: interferon alpha-1/2-like [K05414]
- 111140329: interferon alpha-1/2-like [K05414]
- 111140335: interferon alpha-1/2-like [K05414]
- 111140336: interferon alpha-1/2-like [K05414]
- 111156577: interferon beta [K05415]
- 111142126: interferon gamma [K04687]
- 111144566: toll-like receptor 3 [K05401]
- 111161725: toll-like receptor adapter molecule 1 [K05842]
- 111150027: TNF receptor-associated factor 6 [K03175; EC 2.3.2.27]
- 111156712: receptor-interacting serine/threonine-protein kinase 1 [K02861; EC 2.7.11.1]
- CHUK (111144921): inhibitor of nuclear factor kappa-B kinase subunit alpha isoform X1 [K04467; EC 2.7.11.10]
- 111144397: inhibitor of nuclear factor kappa-B kinase subunit beta isoform X1 [K07209; EC 2.7.11.10]
- IKBKG (111139191): NF-kappa-B essential modulator [K07210]
- 111140276: NF-kappa-B inhibitor alpha [K04734]
- 111153611: nuclear factor NF-kappa-B p105 subunit [K02580]
- 111149956: transcription factor p65 [K04735]
- 111152248: tumor necrosis factor isoform X1 [K03156]
- 111149252: C-X-C motif chemokine 10 [K12671]
- 111145992: eukaryotic translation initiation factor 2-alpha kinase 1 isoform X1 [K16194; EC 2.7.11.1]
- 111158436: interferon-induced, double-stranded RNA-activated protein kinase [K16195; EC 2.7.11.1]
- 111148064: eukaryotic translation initiation factor 2-alpha kinase 3 [K08860; EC 2.7.11.1]
- 111161858: eIF-2-alpha kinase GCN2 [K16196; EC 2.7.11.1]
- 111145336: interferon-induced protein with tetratricopeptide repeats 1-like [K14217]
- 111146664: eukaryotic translation initiation factor 3 subunit E [K03250]
- 111148773: eukaryotic translation initiation factor 2 subunit 1 [K03237]
- 111151241: signal transducer and activator of transcription 3 [K04692]
- 111160348: suppressor of cytokine signaling 3 [K04696]
- 111155707: interferon receptor 1 [K05130]
- 111155645: interferon receptor 2 [K05131]
- 111142881: tyrosine-protein kinase JAK1 [K11217; EC 2.7.10.2]
- 111162402: non-receptor tyrosine-protein kinase TYK2 isoform X1 [K11219; EC 2.7.10.2]
- 111144592: signal transducer and activator of transcription 1 [K11220]
- 111160141: signal transducer and activator of transcription 2 [K11221]
- 111140721: interferon regulatory factor 9 [K04693]
- 111155708: interferon-induced GTP-binding protein Mx [K14754]
- 111155686: interferon-induced GTP-binding protein Mx [K14754]
- RSAD2 (111154132): radical S-adenosyl methionine domain-containing protein 2 [K15045]
- 111153735: serine/threonine-protein phosphatase 2A 65 kDa regulatory subunit A beta isoform isoform X1 [K03456]
- 111160772: serine/threonine-protein phosphatase 2A 65 kDa regulatory subunit A alpha isoform isoform X1 [K03456]
- 111144887: serine/threonine-protein phosphatase 2A 55 kDa regulatory subunit B delta isoform [K04354]
- 111156936: serine/threonine-protein phosphatase 2A 55 kDa regulatory subunit B beta isoform isoform X1 [K04354]
- 111149174: protein phosphatase 2, regulatory subunit B, gamma [K04354]
- 111154409: serine/threonine-protein phosphatase 2A 55 kDa regulatory subunit B alpha isoform isoform X1 [K04354]
- 111141024: serine/threonine-protein phosphatase 2A catalytic subunit alpha isoform [K04382; EC 3.1.3.16]
- 111144543: serine/threonine-protein phosphatase 2A catalytic subunit beta isoform [K04382; EC 3.1.3.16]
- 111153180: E3 SUMO-protein ligase PIAS1 [K04706; EC 2.3.2.-]
- 111156359: pro-epidermal growth factor isoform X1 [K04357]
- 111157042: epidermal growth factor receptor isoform X1 [K04361; EC 2.7.10.1]
- 111160411: growth factor receptor-bound protein 2 [K04364]
- 111158354: son of sevenless [K03099]
- 111160889: son of sevenless [K03099]
- 111140316: GTPase HRas isoform X1 [K02833]
- 111159984: GTPase KRas isoform X1 [K07827]
- 111143238: GTPase NRas [K07828]
- 111151941: serine/threonine-protein kinase B-raf isoform X1 [K04365; EC 2.7.11.1]
- 111144322: RAF proto-oncogene serine/threonine-protein kinase isoform X1 [K04366; EC 2.7.11.1]
- 111150582: serine/threonine-protein kinase A-Raf isoform X1 [K08845; EC 2.7.11.1]
- 111154124: 14-3-3 protein theta [K16197]
- 111141382: 14-3-3 protein beta/alpha [K16197]
- 111146608: 14-3-3 protein zeta/delta [K16197]
- 111151387: 14-3-3 protein epsilon [K06630]
- 111160059: 14-3-3 protein eta [K16198]
- 111146124: 14-3-3 protein gamma [K16198]
- 111153158: dual specificity mitogen-activated protein kinase kinase 1 [K04368; EC 2.7.12.2]
- 111161815: dual specificity mitogen-activated protein kinase kinase 2 [K04369; EC 2.7.12.2]
- 111162236: LOW QUALITY PROTEIN: mitogen-activated protein kinase 3 [K04371; EC 2.7.11.24]
- 111142759: mitogen-activated protein kinase 1 [K04371; EC 2.7.11.24]
- 111143470: phosphoinositide-3-kinase regulatory subunit alpha/beta/delta [K02649]
- 111155224: phosphoinositide-3-kinase regulatory subunit alpha/beta/delta [K02649]
- 111143790: phosphoinositide-3-kinase regulatory subunit alpha/beta/delta [K02649]
- 111155003: LOW QUALITY PROTEIN: phosphatidylinositol 4,5-bisphosphate 3-kinase catalytic subunit beta isoform [K00922; EC 2.7.1.153]
- 111147545: phosphatidylinositol 4,5-bisphosphate 3-kinase catalytic subunit alpha isoform [K00922; EC 2.7.1.153]
- 111154641: phosphatidylinositol 4,5-bisphosphate 3-kinase catalytic subunit delta isoform isoform X1 [K00922; EC 2.7.1.153]
- 111161374: RAC-beta serine/threonine-protein kinase [K04456; EC 2.7.11.1]
- 111148765: RAC-alpha serine/threonine-protein kinase isoform X1 [K04456; EC 2.7.11.1]
- 111150885: RAC-gamma serine/threonine-protein kinase isoform X1 [K04456; EC 2.7.11.1]
- 111149921: glycogen synthase kinase-3 beta isoform X1 [K03083; EC 2.7.11.26]
- 111159001: catenin beta 1 [K02105]
- 111149975: Bcl-2-antagonist of cell death [K02158]
- 111147618: cyclin-dependent kinase inhibitor 1A [K06625]
- 111161133: cellular tumor antigen p53 [K04451]
- 111160135: cyclin-dependent kinase 2 isoform X1 [K02206; EC 2.7.11.22]
- 111160230: cyclin-dependent kinase 4 [K02089; EC 2.7.11.22]
- 111147246: cyclin-dependent kinase 6 [K02091; EC 2.7.11.22]
- 111146911: retinoblastoma-associated protein [K06618]
- 111141556: transcription factor E2F1 [K17454]
- 111154729: transcription factor E2F2 [K09389]
- 111138625: transcription factor E2F3 [K06620]
- 111159748: tumor necrosis factor receptor superfamily member 1A [K03158]
- 111152832: tumor necrosis factor receptor type 1-associated DEATH domain protein [K03171]
- 111145476: TNF receptor-associated factor 2-like [K03173; EC 2.3.2.27]
- 111146100: TNF receptor-associated factor 2 isoform X1 [K03173; EC 2.3.2.27]
- 111150819: tumor necrosis factor ligand superfamily member 6-like [K04389]
- 111150909: tumor necrosis factor ligand superfamily member 6 [K04389]
- 111144883: tumor necrosis factor receptor superfamily member 6 [K04390]
- 111149616: FAS-associated death domain protein [K02373]
- 111141026: caspase-8 isoform X1 [K04398; EC 3.4.22.61]
- 111144607: caspase-3 [K02187; EC 3.4.22.56]
- 111141134: CASP8 and FADD-like apoptosis regulator isoform X1 [K04724]
- 111159768: BH3 interacting domain death agonist [K04726]
- 111160657: apoptosis regulator BAX isoform X1 [K02159]
- 111152355: bcl-2 homologous antagonist\/killer [K14021]
- 111147305: cytochrome c [K08738]
- 111142635: cytochrome c [K08738]
- 111141900: cytochrome c [K08738]
- 111142091: apoptotic protease-activating factor [K02084]
- 111154673: caspase-9 isoform X1 [K04399; EC 3.4.22.62]
- 111151137: proteasome activator complex subunit 3-like [K06698]
- 111151323: proteasome activator complex subunit 3 isoform X1 [K06698]
- 111146039: retinoic acid receptor RXR-alpha [K08524]
- 111157485: peroxisome proliferator-activated receptor alpha [K07294]
- 111150112: liver X receptor alpha [K08536]
- 111149458: G1/S-specific cyclin-D1 [K04503]
- 111146783: Myc proto-oncogene protein [K04377]

## Compounds on the reference map, across all species
Phosphatidylinositol-3,4,5-trisphosphate; 2-5A

The pathway described above: Hepatitis C - Enhydra lutris kenyoni (northern sea otter)
KEGG pathway elk05160
Class: Human Diseases > Infectious disease: viral

Hepatitis C virus (HCV) is a major cause of chronic liver disease. The HCV employ several strategies to perturb host cell immunity. After invasion, HCV RNA genome functions directly as an mRNA in the cytoplasm of the host cell and forms membrane-associated replication complexes along with non-structural proteins. Viral RNA can trigger the RIG-I pathway and interferon production during this process. Translated HCV protein products regulate immune response to inhibit the action of interferon. HCV core and NS5A proteins appear to be the most important molecules with regulatory functions that modulate transcription, cellular proliferation, and apoptosis.

## Related pathways
- PPAR signaling pathway; MAPK signaling pathway; Endocytosis; Apoptosis; Cell adhesion molecules; Toll-like receptor signaling pathway; RIG-I-like receptor signaling pathway; JAK-STAT signaling pathway; TNF signaling pathway
